Purine catabolism in Acaryochloris marina MBIC11017
Subsystem of AGORA2 Acaryochloris marina MBIC11017, a genome-scale metabolic model of Acaryochloris marina MBIC11017, version 2.01. It holds 3 reactions and 4 genes.

1. 5aizc decarboxylase (5AIZCDC), EC 4.1.1.21
   5-amino-1-(5-phospho-D-ribosyl)imidazole-4-carboxylate + proton => 5-amino-1-(5-phospho-D-ribosyl)imidazole + Carbon dioxide  (cytosol)
   Genes: (Acaryochloris_marina_MBIC11017__.RAST.CDS.834 and Acaryochloris_marina_MBIC11017__.RAST.CDS.4769) or Acaryochloris_marina_MBIC11017__.RAST.CDS.4769 or Acaryochloris_marina_MBIC11017__.RAST.CDS.834

2. Adenosine Deaminase (ADA), EC 3.5.4.4
   Adenosine + Water + proton => Inosine + Ammonium  (cytosol)
   Genes: Acaryochloris_marina_MBIC11017__.RAST.CDS.5329

3. Xanthine phosphoribosyltransferase, reversible (XPPTr), EC 2.4.2.22, 2.4.2.8
   Diphosphate + Xanthosine 5-phosphate <=> 5-Phospho-alpha-D-ribose 1-diphosphate + Xanthine  (cytosol)
   Genes: Acaryochloris_marina_MBIC11017__.RAST.CDS.5213

Genes: Acaryochloris_marina_MBIC11017__.RAST.CDS.834, Acaryochloris_marina_MBIC11017__.RAST.CDS.4769, Acaryochloris_marina_MBIC11017__.RAST.CDS.5329, Acaryochloris_marina_MBIC11017__.RAST.CDS.5213